Organism: Erigeron canadensis
Source: MapMan bin assignment (PLAZA 5.0)

Genes assigned to this bin (4):
ECA232G0606, ECA246G0614, ECA246G5096, ECA247G2394

MapMan bin: RNA processing > messenger ribonucleoparticle (mRNP) export > TREX-2 mRNP trafficking complex > component DSS1/Sem1
Identifier: 16.10.2.4
Parent bin: RNA processing > messenger ribonucleoparticle (mRNP) export > TREX-2 mRNP trafficking complex
